MapMan bin: Protein modification > targeting peptide maturation > plastid > plastidial protease (EGY)
Species: Gossypium hirsutum
Database: MapMan bin assignment (PLAZA 5.0)
Identifier: 18.11.3.1
Parent bin: Protein modification > targeting peptide maturation > plastid

Genes assigned to this bin (4):
Gohir.A05G329100, Gohir.A11G230900, Gohir.D04G067200, Gohir.D11G242200
